L-alanine degradation via dehydrogenase pathway in Salinicoccus hispanicus

Class: Amino-acid degradation. Proteins placed by automatic annotation (unreviewed entries).

Sub-pathway: NH(3) and pyruvate from L-alanine
Step 1 of 1: alanine dehydrogenase (EC 1.4.1.1). Genes: ald (GQ671_03945, A0A6N8U272)
  L-alanine + NAD(+) + H2O = pyruvate + NH4(+) + NADH + H(+) [RHEA:18405]
